Pcoprophilum (Penicillium-GEMs): very long chain fatty acid biosynthesis II
Organism: Penicillium coprophilum
5 reactions and 2 genes.
The model file names no subsystems; reactions are grouped by the subsystem or pathway that their identifiers have in BiGG, VMH, KEGG or MetaCyc, so a group may be only a fragment of its pathway.

- docosanoyl-CoA + H+ + malonyl-CoA => 3-oxo-lignoceroyl-CoA + CoA + CO2 in the CCO-CYTOSOL. no name ENZRXN-20313, encoded by PENSP1T00000005563.
- (3R)-3-hydroxy-lignoceroyl-CoA => H2O + trans-lignocer-2-enoyl-CoA in the CCO-CYTOSOL. no name ENZRXN-20292, encoded by PENSP1T00000000613.
- (3R)-3-hydroxy-cerotoyl-CoA => trans-cerot-2-enoyl-CoA + H2O in the CCO-CYTOSOL. no name ENZRXN-20293, encoded by PENSP1T00000000613.
- (3R)-3-hydroxy-behenoyl-CoA => trans-docos-2-enoyl-CoA + H2O in the CCO-CYTOSOL. no name ENZRXN-20291, encoded by PENSP1T00000000613.
- (3R)-3-hydroxy-arachidoyl-CoA => trans-arachido-2-enoyl-CoA + H2O in the CCO-CYTOSOL. no name ENZRXN-20285, encoded by PENSP1T00000000613.